Ethylene biosynthesis and signaling

Organism: Humulus lupulus
Source: Plant Reactome R-HLH-5225808

Inferred computationally, by protein orthology, from the curated rice pathway; names of forms and residue numbers follow that pathway's proteins.

Part of: Hormone signaling, transport, and metabolism
Contains the pathways:
- Ethylene biosynthesis from methionine
- Ethylene mediated signaling

Members (sub-pathways included) (11): HUMLU_hap_000125F_018.g1.t1, HUMLU_hap_000193F_001.g1.t1, HUMLU_hap_000899F_005.g1.t1, HUMLU_hap_001211F_010.g1.t1, HUMLU_hap_002080F.g1.t1, HUMLU_hap_002256F_002.g17.t1, HUMLU_hap_004044F_001.g1.t1, HUMLU_hap_004579F_003.g1.t1, HUMLU_hap_006269F.g2.t1, HUMLU_hap_006717F.g9.t1, HUMLU_hap_007664F.g3.t1